Methionine biosynthesis in Thermocrinis albus DSM 14484

Genome GCF_000025605.1 (Aquificota); 4 of 10 orthologous groups present.

- ThrA, Homoserine dehydrogenase (COG0460; EC 1.1.1.3): THAL_RS03030 (WP_012991647.1, 434 aa)
- MetE, Methionine synthase II (cobalamin-independent) (COG0620; EC 2.1.1.14): THAL_RS07485 (WP_012992509.1, 760 aa)
- MetK, S-adenosylmethionine synthetase (COG0192; EC 2.5.1.6): THAL_RS01945 (WP_041434068.1, 379 aa)
- MetK2, Archaeal S-adenosylmethionine synthetase (COG1812; EC 2.5.1.6): THAL_RS01890 (WP_012991422.1, 399 aa)
Not found in this genome: MetA (COG1897), MetC (COG0626), MET2 (COG2021), MET17 (COG2873), MetH1 (COG0646), MetH2 (COG1410)
